7,8-dihydroneopterin triphosphate biosynthesis in Stenotrophomonas pictorum JCM 9942

Class: Cofactor biosynthesis. Proteins placed by automatic annotation (unreviewed entries).

Sub-pathway: 7,8-dihydroneopterin triphosphate from GTP
Step 1 of 1: GTP cyclohydrolase I (EC 3.5.4.16). Genes: folE (ARC78_11060, A0A0R0AJQ6)
  GTP + H2O = 7,8-dihydroneopterin 3'-triphosphate + formate + H(+) [RHEA:17473]
